Nitrate reduction (assimilation) in Phialophora macrospora

Class: Nitrogen metabolism. Proteins placed by automatic annotation (unreviewed entries).

Member: nitrite reductase [NAD(P)H] (EC 1.7.1.4); nitrite reductase (NADH) (EC 1.7.1.15). Genes: PV04_10018 (A0A0D2CDJ6)
  NH4(+) + 3 NAD(+) + 2 H2O = nitrite + 3 NADH + 5 H(+) [RHEA:24628]
  NH4(+) + 3 NADP(+) + 2 H2O = nitrite + 3 NADPH + 5 H(+) [RHEA:24632]
